Ribosome biogenesis in eukaryotes - Branchiostoma belcheri (Belcher's lancelet)
KEGG pathway bbel03008
Organism: Branchiostoma belcheri (Belcher's lancelet) (Eukaryotes > Animals > other Chordates > Cephalochordates)
Genes are placed on KEGG's reference pathway by orthology. The organism may not use every step.
Class: Genetic Information Processing > Translation

[Genes]
109477435: ribonuclease P/MRP protein subunit POP1 [K01164; EC 3.1.26.5]
109479383: casein kinase II subunit alpha isoform X1 [K03097; EC 2.7.11.1]
109467619: casein kinase II subunit beta [K03115]
109469719: eukaryotic translation initiation factor 6-like [K03264]
109463262: ribonuclease P/MRP protein subunit POP5 [K03537; EC 3.1.26.5]
109474034: ribonuclease P protein subunit POP4 [K03538; EC 3.1.26.5]
109463240: ribonuclease P/MRP protein subunit RPP1 [K03539; EC 3.1.26.5]
109484702: ribonuclease 3-like [K03685; EC 3.1.26.3]
109470182: nucleolar GTP-binding protein [K06943]
109480026: serine\/threonine-protein kinase RIO1-like [K07178; EC 2.7.11.1]
109478027: 60S ribosomal export protein NMD3 [K07562]
109484118: GTP-binding nuclear protein Ran [K07936]
109467007: RNA 3'-terminal phosphate cyclase-like protein [K11108]
109481339: H/ACA ribonucleoprotein complex subunit 1 [K11128]
109463228: H/ACA ribonucleoprotein complex subunit 2 [K11129]
109473677: H/ACA ribonucleoprotein complex subunit 3 [K11130]
109485065: H/ACA ribonucleoprotein complex subunit 4 [K11131; EC 5.4.99.-]
109473560: RNA-binding protein NOB1 [K11883]
109479675: 5'-3' exoribonuclease 1-like [K12618; EC 3.1.13.-]
109488193: 5'-3' exoribonuclease 2-like [K12619; EC 3.1.13.-]
109463307: U4/U6 small nuclear ribonucleoprotein SNU13 [K12845]
109477375: oligoribonuclease [K13288; EC 3.1.-.-]
109488171: nuclear RNA export factor [K14284]
109467957: NTF2-related export protein 1/2 [K14285]
109471107: exportin-1-like [K14290]
109475505: N-acetyltransferase 10 [K14521; EC 2.3.1.-]
109477881: ribonucleases P/MRP protein subunit RPP38 [K14523; EC 3.1.26.5]
109479683: ribonucleases P/MRP protein subunit RPP25 [K14525; EC 3.1.26.5]
109482798: ribonuclease P/MRP protein subunit RPP20 [K14527; EC 3.1.26.5]
109473843: ribonucleases P/MRP protein subunit RPP40 [K14530; EC 3.1.26.5]
109463052: ribosome assembly protein 1 [K14536; EC 3.6.5.-]
109485921: nuclear GTP-binding protein [K14537]
109467965: nuclear GTP-binding protein [K14538]
109479845: large subunit GTPase 1 [K14539; EC 3.6.1.-]
109469809: U3 small nucleolar RNA-associated protein 22 [K14544]
109462212: ribosomal RNA-processing protein 7 [K14545]
109470996: U3 small nucleolar RNA-associated protein 5 [K14546]
109480589: U3 small nucleolar RNA-associated protein 4 [K14548]
109461613: U3 small nucleolar RNA-associated protein 15 [K14549]
109476051: U3 small nucleolar RNA-associated protein 10 [K14550]
109474685: NET1-associated nuclear protein 1 (U3 small nucleolar RNA-associated protein 17) [K14552]
109467998: U3 small nucleolar RNA-associated protein 21 [K14554]
109483443: U3 small nucleolar RNA-associated protein 13 [K14555]
109469430: U3 small nucleolar RNA-associated protein 12 [K14556]
109483445: U3 small nucleolar RNA-associated protein 6 [K14557]
109470653: periodic tryptophan protein 2 [K14558]
109471913: U3 small nucleolar RNA-associated protein MPP10 [K14559]
109468134: U3 small nucleolar ribonucleoprotein protein IMP3 [K14560]
109477232: U3 small nucleolar ribonucleoprotein protein IMP4 [K14561]
109484022: rRNA 2'-O-methyltransferase fibrillarin [K14563; EC 2.1.1.-]
109475630: nucleolar protein 56 [K14564]
109465323: nucleolar protein 58 [K14565]
109474873: U3 small nucleolar RNA-associated protein 24 [K14566]
109464629: U3 small nucleolar RNA-associated protein 14 [K14567]
109466448: rRNA small subunit pseudouridine methyltransferase Nep1 [K14568; EC 2.1.1.260]
109485361: ribosome biogenesis protein BMS1 [K14569]
109469214: ribosome biogenesis ATPase [K14571]
109487306: midasin [K14572]
109477632: nucleolar protein 4 [K14573]
109463239: ribosome maturation protein SDO1 [K14574]
109470055: ATPase family gene 2 protein homolog A [K14575]
109471969: adenylate kinase [K18532; EC 2.7.4.3]
